2-deoxy-D-ribose 1-phosphate degradation in Fasciola hepatica

Class: Carbohydrate degradation. Proteins placed by automatic annotation (unreviewed entries).

Sub-pathway: D-glyceraldehyde 3-phosphate and acetaldehyde from 2-deoxy-alpha-D-ribose 1-phosphate
Step 2 of 2: deoxyribose-phosphate aldolase (EC 4.1.2.4). Genes: D915_001376 (A0A4E0RFE8)
  2-deoxy-D-ribose 5-phosphate = D-glyceraldehyde 3-phosphate + acetaldehyde [RHEA:12821]
